Organism: Rhodothalassium salexigens DSM 2132. Proteins placed by automatic annotation (unreviewed entries).

Sub-pathway: 1-deoxy-D-xylulose 5-phosphate from D-glyceraldehyde 3-phosphate and pyruvate
Step 1 of 1: 1-deoxy-D-xylulose-5-phosphate synthase (EC 2.2.1.7). Genes: dxs (EV659_10769, A0A4R2PE10)
  D-glyceraldehyde 3-phosphate + pyruvate + H(+) = 1-deoxy-D-xylulose 5-phosphate + CO2 [RHEA:12605]

Pathway: 1-deoxy-D-xylulose 5-phosphate biosynthesis (metabolic intermediate biosynthesis) in Rhodothalassium salexigens DSM 2132.
